# Protein export - Deefgea piscis
KEGG pathway dee03060
Organism: Deefgea piscis (Prokaryotes > Bacteria > Betaproteobacteria > Deefgea)
Projected from a reference pathway through KEGG orthologs, so not all of it need apply to this organism.
Class: Genetic Information Processing > Folding, sorting and degradation

[Genes]
secY (HQN60_03880): preprotein translocase subunit SecY [K03076]
secE (HQN60_04045): preprotein translocase subunit SecE [K03073]
secG (HQN60_11405): preprotein translocase subunit SecG [K03075]
secD (HQN60_13675): protein translocase subunit SecD [K03072]
secF (HQN60_13680): protein translocase subunit SecF [K03074]
yajC (HQN60_13670): preprotein translocase subunit YajC [K03210]
yidC (HQN60_07300): membrane protein insertase YidC [K03217]
secA (HQN60_07025): preprotein translocase subunit SecA [K03070; EC 7.4.2.8]
secB (HQN60_07745): protein-export chaperone SecB [K03071]
ffh (HQN60_03795): signal recognition particle protein [K03106; EC 3.6.5.4]
ffs (HQN60_10080): signal recognition particle sRNA small type [K01983]
ftsY (HQN60_07075): signal recognition particle-docking protein FtsY [K03110]
arsA (HQN60_15335): arsenical pump-driving ATPase [K01551; EC 7.3.2.7, 7.3.-.-]
tatA (HQN60_04585): Sec-independent protein translocase subunit TatA [K03116]
tatB (HQN60_04590): twin-arginine translocase subunit TatB [K03117]
tatC (HQN60_04595): twin-arginine translocase subunit TatC [K03118]
lepB (HQN60_14325): signal peptidase I [K03100; EC 3.4.21.89]
HQN60_13480: lipoprotein signal peptidase [K03101; EC 3.4.23.36]
